Organism: Paracoccus suum. Proteins placed by automatic annotation (unreviewed entries).

Member: carnitine 3-dehydrogenase (EC 1.1.1.108). Genes: DRW48_03230 (A0A344PHH9)
  carnitine + NAD(+) = 3-dehydrocarnitine + NADH + H(+) [RHEA:19265]

Pathway: carnitine metabolism (amine and polyamine metabolism) in Paracoccus suum.
